Organism: Motilimonas pumila. Proteins placed by automatic annotation (unreviewed entries).

Sub-pathway: (S)-malate from isocitrate
Step 2 of 2: malate synthase (EC 2.3.3.9). Genes: glcB (D1Z90_09015, A0A418YFN3)
  glyoxylate + acetyl-CoA + H2O = (S)-malate + CoA + H(+) [RHEA:18181]

Pathway: glyoxylate cycle (carbohydrate metabolism) in Motilimonas pumila.
